Organism: Ovis aries

Ligands in cell-cell communication lists:
CD2: listed by ConnectomeDB2025; inferred from the human pair; PMID 29904386, 7520278

Receptor: ENSOARG00020000728